Path2Models BMID000000140610: Fatty acid biosynthesis
Organism: Schizophyllum commune (strain H4-8 / FGSC 9210)
44 reactions and 15 genes.
The model assigns no subsystems; reactions are grouped by the KEGG pathway of their KEGG reaction, so a group may be only a fragment of its pathway. Arrows are two-way because the pipeline did not curate directions.

- H(+) + 3-Oxostearoyl-[acp] + NADPH <-> 3-Hydroxyoctadecanoyl-[acp] + NADP(+) in the intracellular. R07763 (EC 1.1.1.100), encoded by SCHCODRAFT_02641189 or SCHCODRAFT_02580436 or SCHCODRAFT_02602600 or SCHCODRAFT_02631715.
- H2O + (2E)-Octadecenoyl-[acp] <-> 3-Hydroxyoctadecanoyl-[acp] in the intracellular. R07764 (EC 4.2.1.134), encoded by SCHCODRAFT_02703282.
- H(+) + 3-oxopalmitoyl-[acyl-carrier protein] + NADPH <-> (3R)-3-Hydroxypalmitoyl-[acyl-carrier protein] + NADP(+) in the intracellular. (3R)-3-Hydroxypalmitoyl-[acyl-carrier-protein]:NADP+ oxidoreductase (EC 1.1.1.100, 2.3.1.85, 2.3.1.86), encoded by SCHCODRAFT_02641189 or SCHCODRAFT_02580436 or SCHCODRAFT_02602600 or SCHCODRAFT_02627311.
- H2O + trans-Hexadec-2-enoyl-[acp] <-> (3R)-3-Hydroxypalmitoyl-[acyl-carrier protein] in the intracellular. (3R)-3-Hydroxypalmitoyl-[acyl-carrier-protein] hydro-lyase (EC 2.3.1.85, 2.3.1.86, 4.2.1.59, 4.2.1.61), encoded by SCHCODRAFT_02627311.
- H(+) + 3-Oxotetradecanoyl-[acp] + NADPH <-> (3R)-3-Hydroxytetradecanoyl-[acyl-carrier protein] + NADP(+) in the intracellular. (3R)-3-Hydroxytetradecanoyl-[acyl-carrier-protein]:NADP+ oxidoreductase (EC 1.1.1.100, 2.3.1.85, 2.3.1.86), encoded by SCHCODRAFT_02641189 or SCHCODRAFT_02580436 or SCHCODRAFT_02602600 or SCHCODRAFT_02627311.
- H2O + trans-Tetradec-2-enoyl-[acp] <-> (3R)-3-Hydroxytetradecanoyl-[acyl-carrier protein] in the intracellular. (3R)-3-Hydroxypalmitoyl-[acyl-carrier-protein] hydro-lyase (EC 2.3.1.85, 2.3.1.86, 4.2.1.59, 4.2.1.61), encoded by SCHCODRAFT_02627311.
- H(+) + 3-Oxododecanoyl-[acp] + NADPH <-> (R)-3-Hydroxydodecanoyl-[acp] + NADP(+) in the intracellular. (3R)-3-Hydroxydodecanoyl-[acyl-carrier-protein]:NADP+ oxidoreductase (EC 1.1.1.100, 2.3.1.85, 2.3.1.86), encoded by SCHCODRAFT_02641189 or SCHCODRAFT_02580436 or SCHCODRAFT_02602600 or SCHCODRAFT_02627311.
- H2O + trans-Dodec-2-enoyl-[acp] <-> (R)-3-Hydroxydodecanoyl-[acp] in the intracellular. (3R)-3-Hydroxybutanoyl-[acyl-carrier-protein] hydro-lyase (EC 2.3.1.85, 2.3.1.86, 4.2.1.58, 4.2.1.59, 4.2.1.60, 4.2.1.61), encoded by SCHCODRAFT_02627311.
- H(+) + 3-Oxodecanoyl-[acp] + NADPH <-> (3R)-3-Hydroxydecanoyl-[acyl-carrier protein] + NADP(+) in the intracellular. (3R)-3-Hydroxydecanoyl-[acyl-carrier-protein]:NADP+ oxidoreductase (EC 1.1.1.100, 2.3.1.85, 2.3.1.86), encoded by SCHCODRAFT_02641189 or SCHCODRAFT_02580436 or SCHCODRAFT_02602600 or SCHCODRAFT_02627311.
- H2O + trans-Dec-2-enoyl-[acp] <-> (3R)-3-Hydroxydecanoyl-[acyl-carrier protein] in the intracellular. (3R)-3-Hydroxybutanoyl-[acyl-carrier-protein] hydro-lyase (EC 2.3.1.85, 2.3.1.86, 4.2.1.58, 4.2.1.59, 4.2.1.60, 4.2.1.61), encoded by SCHCODRAFT_02627311.
- H(+) + 3-Oxooctanoyl-[acp] + NADPH <-> (3R)-3-Hydroxyoctanoyl-[acyl-carrier protein] + NADP(+) in the intracellular. (3R)-3-Hydroxyoctanoyl-[acyl-carrier-protein]:NADP+ oxidoreductase (EC 1.1.1.100, 2.3.1.85, 2.3.1.86), encoded by SCHCODRAFT_02641189 or SCHCODRAFT_02580436 or SCHCODRAFT_02602600 or SCHCODRAFT_02627311.
- H2O + trans-Oct-2-enoyl-[acp] <-> (3R)-3-Hydroxyoctanoyl-[acyl-carrier protein] in the intracellular. (3R)-3-Hydroxybutanoyl-[acyl-carrier-protein] hydro-lyase (EC 2.3.1.85, 2.3.1.86, 4.2.1.58, 4.2.1.59, 4.2.1.61), encoded by SCHCODRAFT_02627311.
- H(+) + 3-Oxohexanoyl-[acp] + NADPH <-> (R)-3-Hydroxyhexanoyl-[acp] + NADP(+) in the intracellular. (3R)-3-Hydroxyhexanoyl-[acyl-carrier-protein]:NADP+ oxidoreductase (EC 1.1.1.100, 2.3.1.85, 2.3.1.86), encoded by SCHCODRAFT_02641189 or SCHCODRAFT_02580436 or SCHCODRAFT_02602600 or SCHCODRAFT_02627311.
- H2O + trans-Hex-2-enoyl-[acp] <-> (R)-3-Hydroxyhexanoyl-[acp] in the intracellular. (3R)-3-Hydroxybutanoyl-[acyl-carrier-protein] hydro-lyase (EC 2.3.1.85, 2.3.1.86, 4.2.1.58, 4.2.1.59), encoded by SCHCODRAFT_02627311.
- H(+) + acetoacetyl-[acyl-carrier protein] + NADPH <-> NADP(+) + (3R)-3-Hydroxybutanoyl-[acyl-carrier protein] in the intracellular. (3R)-3-Hydroxybutanoyl-[acyl-carrier protein]:NADP+ oxidoreductase (EC 1.1.1.100, 2.3.1.85, 2.3.1.86), encoded by SCHCODRAFT_02641189 or SCHCODRAFT_02580436 or SCHCODRAFT_02602600 or SCHCODRAFT_02627311.
- H2O + But-2-enoyl-[acyl-carrier protein] <-> (3R)-3-Hydroxybutanoyl-[acyl-carrier protein] in the intracellular. (3R)-3-Hydroxybutanoyl-[acyl-carrier-protein] hydro-lyase (EC 4.2.1.58, 4.2.1.59), encoded by SCHCODRAFT_02627311.
- H(+) + trans-Hexadec-2-enoyl-[acp] + NADPH <-> NADP(+) + palmitoyl-[acyl-carrier protein] in the intracellular. Hexadecanoyl-[acyl-carrier protein:malonyl-CoA C-acyltransferase(decarboxylating, oxoacyl- and enoyl-reducing and thioester-hydrolysing) (EC 1.3.1.10, 2.3.1.85), encoded by SCHCODRAFT_02627311.
- H(+) + NADH(2-) + trans-Hexadec-2-enoyl-[acp] <-> NAD(+) + palmitoyl-[acyl-carrier protein] in the intracellular. Hexadecanoyl-[acyl-carrier protein]:malonyl-CoA C-acyltransferase(decarboxylating, oxoacyl- and enoyl-reducing) (EC 1.3.1.9, 2.3.1.86), encoded by SCHCODRAFT_02627311.
- H2O + palmitoyl-[acyl-carrier protein] <-> H(+) + palmitate + holo-[acyl-carrier protein] in the intracellular. Oleoyl-[acyl-carrier protein] hydrolase (EC 2.3.1.85, 3.1.2.14), encoded by SCHCODRAFT_02627311.
- CO(2) + 3-oxopalmitoyl-[acyl-carrier protein] + holo-[acyl-carrier protein] <-> carboxyacetyl-[acyl-carrier protein] + myristoyl-[acyl-carrier protein] in the intracellular. Tetradecanoyl-[acyl-carrier protein]:malonyl-[acyl-carrier-protein] C-acyltransferase (decarboxylating) (EC 2.3.1.179, 2.3.1.180, 2.3.1.41, 2.3.1.85, 2.3.1.86), encoded by SCHCODRAFT_02627311.
- CO(2) + 3-Oxotetradecanoyl-[acp] + holo-[acyl-carrier protein] <-> carboxyacetyl-[acyl-carrier protein] + a dodecanoyl-[acp] in the intracellular. dodecanoyl-[acyl-carrier-protein]:malonyl-[acyl-carrier-protein] C-acyltransferase (decarboxylating) (EC 2.3.1.179, 2.3.1.180, 2.3.1.41, 2.3.1.85, 2.3.1.86), encoded by SCHCODRAFT_02627311.
- H(+) + NADH(2-) + trans-Dodec-2-enoyl-[acp] <-> a dodecanoyl-[acp] + NAD(+) in the intracellular. Dodecanoyl-[acyl-carrier protein]:malonyl-CoA C-acyltransferase(decarboxylating, oxoacyl- and enoyl-reducing) (EC 1.3.1.9, 2.3.1.86), encoded by SCHCODRAFT_02627311.
- H(+) + trans-Dodec-2-enoyl-[acp] + NADPH <-> NADP(+) + a dodecanoyl-[acp] in the intracellular. Dodecanoyl-[acyl-carrier protein]: malonyl-CoA C-acyltransferase(decarboxylating, oxoacyl- and enoyl-reducing and thioester-hydrolysing) (EC 1.3.1.10, 2.3.1.85), encoded by SCHCODRAFT_02627311.
- H(+) + trans-Tetradec-2-enoyl-[acp] + NADPH <-> NADP(+) + myristoyl-[acyl-carrier protein] in the intracellular. Tetradecanoyl-[acyl-carrier protein]:malonyl-CoA C-acyltransferase(decarboxylating, oxoacyl- and enoyl-reducing and thioester-hydrolysing) (EC 1.3.1.10, 2.3.1.85), encoded by SCHCODRAFT_02627311.
- H(+) + NADH(2-) + trans-Tetradec-2-enoyl-[acp] <-> myristoyl-[acyl-carrier protein] + NAD(+) in the intracellular. Tetradecanoyl-[acyl-carrier protein]:malonyl-CoA C-acyltransferase(decarboxylating, oxoacyl- and enoyl-reducing) (EC 1.3.1.9, 2.3.1.86), encoded by SCHCODRAFT_02627311.
- H(+) + NADH(2-) + trans-Dec-2-enoyl-[acp] <-> decanoyl-[acyl-carrier protein] + NAD(+) in the intracellular. Decanoyl-[acyl-carrier protein]:malonyl-CoA C-acyltransferase(decarboxylating, oxoacyl- and enoyl-reducing) (EC 1.3.1.9, 2.3.1.86), encoded by SCHCODRAFT_02627311.
- CO(2) + 3-Oxododecanoyl-[acp] + holo-[acyl-carrier protein] <-> decanoyl-[acyl-carrier protein] + carboxyacetyl-[acyl-carrier protein] in the intracellular. Decanoyl-[acyl-carrier protein]:malonyl-[acyl-carrier-protein] C-acyltransferase (decarboxylating) (EC 2.3.1.179, 2.3.1.180, 2.3.1.41, 2.3.1.85, 2.3.1.86), encoded by SCHCODRAFT_02627311.
- H(+) + trans-Dec-2-enoyl-[acp] + NADPH <-> decanoyl-[acyl-carrier protein] + NADP(+) in the intracellular. Decanoyl-[acyl-carrier protein]:malonyl-CoA C-acyltransferase(decarboxylating, oxoacyl- and enoyl-reducing and thioester-hydrolysing) (EC 1.3.1.10, 2.3.1.85), encoded by SCHCODRAFT_02627311.
- H(+) + trans-Oct-2-enoyl-[acp] + NADPH <-> NADP(+) + octanoyl-[acyl-carrier protein] in the intracellular. Octanoyl-[acyl-carrier protein]:malonyl-CoA C-acyltransferase(decarboxylating, oxoacyl- and enoyl-reducing and thioester-hydrolysing) (EC 1.3.1.10, 2.3.1.85), encoded by SCHCODRAFT_02627311.
- H(+) + trans-Hex-2-enoyl-[acp] + NADPH <-> Hexanoyl-[acp] + NADP(+) in the intracellular. Hexanoyl-[acyl-carrier protein]:oxoacyl- and enoyl-reducing and thioester-hydrolysing) (EC 1.3.1.10, 2.3.1.85), encoded by SCHCODRAFT_02627311.
- CO(2) + 3-Oxooctanoyl-[acp] + holo-[acyl-carrier protein] <-> carboxyacetyl-[acyl-carrier protein] + Hexanoyl-[acp] in the intracellular. hexanoyl-[acyl-carrier protein]:malonyl-[acyl-carrier-protein] C-acyltransferase (decarboxylating) (EC 2.3.1.179, 2.3.1.180, 2.3.1.41, 2.3.1.85, 2.3.1.86), encoded by SCHCODRAFT_02627311.
- H(+) + NADH(2-) + trans-Hex-2-enoyl-[acp] <-> Hexanoyl-[acp] + NAD(+) in the intracellular. Hexanoyl-[acyl-carrier protein]:malonyl-CoA C-acyltransferase(decarboxylating, oxoacyl- and enoyl-reducing) (EC 1.3.1.9, 2.3.1.86), encoded by SCHCODRAFT_02627311.
- H(+) + NADH(2-) + trans-Oct-2-enoyl-[acp] <-> NAD(+) + octanoyl-[acyl-carrier protein] in the intracellular. Octanoyl-[acyl-carrier protein]:malonyl-CoA C-acyltransferase(decarboxylating, oxoacyl- and enoyl-reducing) (EC 1.3.1.9, 2.3.1.86), encoded by SCHCODRAFT_02627311.
- H(+) + NADH(2-) + But-2-enoyl-[acyl-carrier protein] <-> Butyryl-[acp] + NAD(+) in the intracellular. Butyryl-[acyl-carrier protein]:malonyl-CoA C-acyltransferase(decarboxylating, oxoacyl- and enoyl-reducing) (EC 1.3.1.9, 2.3.1.86), encoded by SCHCODRAFT_02627311.
- CO(2) + 3-Oxohexanoyl-[acp] + holo-[acyl-carrier protein] <-> carboxyacetyl-[acyl-carrier protein] + Butyryl-[acp] in the intracellular. butyryl-[acyl-carrier protein]:malonyl-[acyl-carrier-protein] C-acyltransferase (decarboxylating) (EC 2.3.1.179, 2.3.1.180, 2.3.1.41, 2.3.1.85, 2.3.1.86), encoded by SCHCODRAFT_02627311.
- H(+) + But-2-enoyl-[acyl-carrier protein] + NADPH <-> Butyryl-[acp] + NADP(+) in the intracellular. Butyryl-[acyl-carrier protein]:malonyl-CoA C-acyltransferase(decarboxylating, oxoacyl- and enoyl-reducing and thioester-hydrolysing) (EC 1.3.1.10), encoded by SCHCODRAFT_02627311.
- CO(2) + 3-Oxodecanoyl-[acp] + holo-[acyl-carrier protein] <-> carboxyacetyl-[acyl-carrier protein] + octanoyl-[acyl-carrier protein] in the intracellular. Octanoyl-[acyl-carrier protein]:malonyl-[acyl-carrier-protein] C-acyltransferase (decarboxylating) (EC 2.3.1.179, 2.3.1.180, 2.3.1.41, 2.3.1.85, 2.3.1.86), encoded by SCHCODRAFT_02627311.
- acetyl-[acyl-carrier protein] + carboxyacetyl-[acyl-carrier protein] <-> acetoacetyl-[acyl-carrier protein] + CO(2) + holo-[acyl-carrier protein] in the intracellular. Acyl-[acyl-carrier-protein]:malonyl-[acyl-carrier-protein] C-acyltransferase (decarboxylating) (EC 2.3.1.179, 2.3.1.180, 2.3.1.41, 2.3.1.85, 2.3.1.86), encoded by SCHCODRAFT_02627311.
- CoA + carboxyacetyl-[acyl-carrier protein] <-> malonyl-CoA(5-) + holo-[acyl-carrier protein] in the intracellular. Malonyl-CoA:[acyl-carrier-protein] S-malonyltransferase (EC 2.3.1.0, 2.3.1.39, 2.3.1.85, 2.3.1.86), encoded by SCHCODRAFT_02627311.
- CoA + acetyl-[acyl-carrier protein] <-> acetyl-CoA(4-) + holo-[acyl-carrier protein] in the intracellular. acetyl-CoA:[acyl-carrier-protein] S-acetyltransferase (EC 2.3.1.179, 2.3.1.180, 2.3.1.38, 2.3.1.41, 2.3.1.85, 2.3.1.86), encoded by SCHCODRAFT_02627311.
- H(+) + malonyl-CoA(5-) + ADP + phosphate <-> acetyl-CoA(4-) + ATP + bicarbonate in the intracellular. Acetyl-CoA:carbon-dioxide ligase (ADP-forming) (EC 6.4.1.2), encoded by SCHCODRAFT_02618594.
- H(+) + NADH(2-) + (2E)-Octadecenoyl-[acp] <-> Octadecanoyl-[acyl-carrier protein] + NAD(+) in the intracellular. R07765 (EC 1.3.1.93), encoded by SCHCODRAFT_02626626.
- Oleoyl-[acyl-carrier protein] + 2 H2O + an oxidized electron acceptor <-> Octadecanoyl-[acyl-carrier protein] + AH2 + dioxygen in the intracellular. Acyl-[acyl-carrier-protein],hydrogen-donor:oxygen oxidoreductase (EC 1.14.19.2), encoded by SCHCODRAFT_01083109 or SCHCODRAFT_02511002 or SCHCODRAFT_02636160 or SCHCODRAFT_02635511.
- diphosphate(3-) + AMP + palmitoyl-CoA <-> palmitate + CoA + ATP in the intracellular. Palmitate:CoA ligase (AMP-forming) (EC 6.2.1.12, 6.2.1.3), encoded by SCHCODRAFT_02607348 or SCHCODRAFT_02752336 or SCHCODRAFT_02635565.

Genes: SCHCODRAFT_02641189, SCHCODRAFT_02580436, SCHCODRAFT_02602600, SCHCODRAFT_02631715, SCHCODRAFT_02627311, SCHCODRAFT_02607348, SCHCODRAFT_02752336, SCHCODRAFT_02635565, SCHCODRAFT_02618594, SCHCODRAFT_02703282, SCHCODRAFT_02626626, SCHCODRAFT_01083109, SCHCODRAFT_02511002, SCHCODRAFT_02636160, SCHCODRAFT_02635511